One subsystem of Path2Models BMID000000140908, a genome-scale metabolic model of Vibrio sp. EJY3: 13 reactions and 19 genes.
The model assigns no subsystems; reactions are grouped by the KEGG pathway of their KEGG reaction, so a group may be only a fragment of its pathway. Arrows are two-way because the pipeline did not curate directions.

reaction | equation | compartment | EC | gene rule | PMID
Thiamin hydrolase | H2O + Thiamine <-> H(+) + 4-amino-5-hydroxymethyl-2-methylpyrimidine + 5-(2-hydroxyethyl)-4-methylthiazole | intracellular | 3.5.99.2 | VEJY3_16191 | -
R03472 | 4-amino-5-hydroxymethyl-2-methylpyrimidine <-> 5-amino-1-(5-phosphonato-D-ribosyl)imidazol-3-ium | intracellular | - | VEJY3_15250 | -
ATP:4-amino-5-hydroxymethyl-2-methylpyrimidine 5-phosphotransferase | H(+) + ADP + 4-amino-2-methyl-5-phosphonatomethylpyrimidine(2-) <-> ATP + 4-amino-5-hydroxymethyl-2-methylpyrimidine | intracellular | 2.7.1.49 | VEJY3_16211 or MetaCyc_GJV8_3299_MONOMER | -
ATP:4-methyl-5-(2-hydroxyethyl)-thiazole 2-phosphotransferase | H(+) + ADP + 4-methyl-5-(2-phosphonatooxyethyl)thiazole(2-) <-> ATP + 5-(2-hydroxyethyl)-4-methylthiazole | intracellular | 2.7.1.50 | VEJY3_16186 or MetaCyc_GJV8_3294_MONOMER | -
L-cysteine:[ThiI] sulfurtransferase | L-cysteine zwitterion + [Enzyme]-cysteine <-> L-alanine zwitterion + [Enzyme]-S-sulfanylcysteine | intracellular | 2.8.1.7 | VEJY3_02725 or VEJY3_05205 or VEJY3_18746 | -
R07461 | [Enzyme]-S-sulfanylcysteine + C15813 <-> C15814 | intracellular | - | VEJY3_03185 | -
ATP:4-amino-2-methyl-5-phosphomethylpyrimidine phosphotransferase | 2-Methyl-4-amino-5-hydroxymethylpyrimidine diphosphate + ADP <-> ATP + 4-amino-2-methyl-5-phosphonatomethylpyrimidine(2-) | intracellular | 2.7.4.7 | VEJY3_16211 or MetaCyc_GJV8_3299_MONOMER | -
2-methyl-4-amino-5-hydroxymethylpyrimidine-diphosphate:4-methyl-5-(2-phosphoethyl)-thiazole 2-methyl-4-aminopyridine-5-methenyltransferase | H(+) + 2-Methyl-4-amino-5-hydroxymethylpyrimidine diphosphate + 4-methyl-5-(2-phosphonatooxyethyl)thiazole(2-) <-> diphosphate(3-) + thiamine(1+) monophosphate(2-) | intracellular | 2.5.1.3 | VEJY3_15245 or VEJY3_16181 or MetaCyc_GJV8_3293_MONOMER or MetaCyc_GJV8_3151_MONOMER | -
ATP:[ThiS] adenylyltransferase | diphosphate(3-) + C15813 <-> C15810 + ATP | intracellular | 2.7.7.73 | VEJY3_15240 | -
ATP:thiamin-phosphate phosphotransferase | ATP + thiamine(1+) monophosphate(2-) <-> ADP + Thiamine diphosphate | intracellular | 2.7.4.16 | VEJY3_03150 or MetaCyc_GJV8_649_MONOMER | -
Thiamin diphosphate phosphohydrolase | H2O + Thiamine diphosphate <-> H(+) + thiamine(1+) monophosphate(2-) + phosphate | intracellular | 3.6.1.15 | VEJY3_03150 | -
1-Deoxy-D-xylulose-5-phosphate pyruvate-lyase (carboxylating) | H(+) + pyruvate + D-glyceraldehyde 3-phosphate <-> CO(2) + 1-deoxy-D-xylulose 5-phosphate(2-) | intracellular | 2.2.1.7 | VEJY3_03160 or MetaCyc_GJV8_651_MONOMER | -
2-(2-carboxy-4-methylthiazol-5-yl)ethyl phosphate isomerase | 2-(2-carboxy-4-methylthiazol-5-yl)ethyl phosphate <-> (R,Z)- 2-(2-carboxy-4-methylthiazol-5(2H)-ylidene)ethyl phosphate | intracellular | 5.3.99.10 | - | -

Genes: VEJY3_03150, MetaCyc_GJV8_649_MONOMER, VEJY3_16191, VEJY3_03185, VEJY3_02725, VEJY3_05205, VEJY3_18746, VEJY3_15240, VEJY3_15250, VEJY3_16186, MetaCyc_GJV8_3294_MONOMER, VEJY3_16211, MetaCyc_GJV8_3299_MONOMER, VEJY3_15245, VEJY3_16181, MetaCyc_GJV8_3293_MONOMER, MetaCyc_GJV8_3151_MONOMER, VEJY3_03160, MetaCyc_GJV8_651_MONOMER

Subsystem: Thiamine metabolism